Fe-Mo cofactor biosynthesis in Desulfotruncus arcticus DSM 17038

Class: Cofactor biosynthesis. Proteins placed by automatic annotation (unreviewed entries).

Other members. Genes: SAMN05660649_00825 (A0A1I2PJQ5), SAMN05660649_01061 (A0A1I2Q420), SAMN05660649_01059 (A0A1I2Q4E5), SAMN05660649_03932 (A0A1I2XG59)
